Alginate biosynthesis in Methylobacterium haplocladii

Class: Glycan biosynthesis. Proteins placed by automatic annotation (unreviewed entries).

Other members. Genes: MHA02_07540 (A0A512IKY3), MHA02_19740 (A0A512IPF2), MHA02_35180 (A0A512ITV7), MHA02_42170 (A0A512IVT0)
